Pathway: Purine metabolism - Rahnella inusitata
KEGG pathway riu00230
Organism: Rahnella inusitata (Prokaryotes > Bacteria > Enterobacteria > Rahnella)
Derived from the reference map by orthology, which does not show that the pathway is active here.
Class: Metabolism > Nucleotide metabolism

[De novo purine biosynthesis, PRPP + glutamine => IMP (module M00048, complete in this genome)]
(1) 5-Phospho-alpha-D-ribose 1-diphosphate + L-Glutamine => 5-Phosphoribosylamine. 5-Phosphoribosylamine + Diphosphate + L-Glutamate <=> L-Glutamine + 5-Phospho-alpha-D-ribose 1-diphosphate + H2O (R01072, EC 2.4.2.14). Catalysed by amidophosphoribosyltransferase: purF (I2123_08190).
(2) 5-Phosphoribosylamine => 5'-Phosphoribosylglycinamide. ATP + 5-Phosphoribosylamine + Glycine <=> ADP + Orthophosphate + 5'-Phosphoribosylglycinamide (R04144, EC 6.3.4.13). Catalysed by phosphoribosylamine---glycine ligase: purD (I2123_00250).
(3) 5'-Phosphoribosylglycinamide => 5'-Phosphoribosyl-N-formylglycinamide. 10-Formyltetrahydrofolate + 5'-Phosphoribosylglycinamide <=> Tetrahydrofolate + 5'-Phosphoribosyl-N-formylglycinamide (R04325, EC 2.1.2.2). Catalysed by phosphoribosylglycinamide formyltransferase 1: purN (I2123_18330). Alternatively: Formate + ATP + 5'-Phosphoribosylglycinamide <=> ADP + Orthophosphate + 5'-Phosphoribosyl-N-formylglycinamide (R06974, EC 6.3.1.21). Catalysed by phosphoribosylglycinamide formyltransferase 2: purT (I2123_09815).
(4) 5'-Phosphoribosyl-N-formylglycinamide => 2-(Formamido)-N1-(5'-phosphoribosyl)acetamidine. ATP + 5'-Phosphoribosyl-N-formylglycinamide + L-Glutamine + H2O <=> ADP + Orthophosphate + 2-(Formamido)-N1-(5'-phosphoribosyl)acetamidine + L-Glutamate (R04463, EC 6.3.5.3). Catalysed by phosphoribosylformylglycinamidine synthase: purL (I2123_19020).
(5) 2-(Formamido)-N1-(5'-phosphoribosyl)acetamidine => Aminoimidazole ribotide. ATP + 2-(Formamido)-N1-(5'-phosphoribosyl)acetamidine <=> ADP + Orthophosphate + Aminoimidazole ribotide (R04208, EC 6.3.3.1). Catalysed by phosphoribosylformylglycinamidine cyclo-ligase: purM (I2123_18325).
(6) Aminoimidazole ribotide => 5-Carboxyamino-1-(5-phospho-D-ribosyl)imidazole. ATP + Aminoimidazole ribotide + HCO3- <=> ADP + Orthophosphate + 5-Carboxyamino-1-(5-phospho-D-ribosyl)imidazole (R07404, EC 6.3.4.18). Catalysed by 5-(carboxyamino)imidazole ribonucleotide synthase: purK (I2123_18405).
(7) 5-Carboxyamino-1-(5-phospho-D-ribosyl)imidazole <=> 1-(5-Phospho-D-ribosyl)-5-amino-4-imidazolecarboxylate (R07405, EC 5.4.99.18). Catalysed by 5-(carboxyamino)imidazole ribonucleotide mutase: purE (I2123_18400).
(8) 1-(5-Phospho-D-ribosyl)-5-amino-4-imidazolecarboxylate <=> 1-(5'-Phosphoribosyl)-5-amino-4-(N-succinocarboxamide)-imidazole. ATP + 1-(5-Phospho-D-ribosyl)-5-amino-4-imidazolecarboxylate + L-Aspartate <=> ADP + Orthophosphate + 1-(5'-Phosphoribosyl)-5-amino-4-(N-succinocarboxamide)-imidazole (R04591, EC 6.3.2.6). Catalysed by phosphoribosylaminoimidazole-succinocarboxamide synthase: purC (I2123_18270).
(9) 1-(5'-Phosphoribosyl)-5-amino-4-(N-succinocarboxamide)-imidazole <=> 1-(5'-Phosphoribosyl)-5-amino-4-imidazolecarboxamide. 1-(5'-Phosphoribosyl)-5-amino-4-(N-succinocarboxamide)-imidazole <=> Fumarate + 1-(5'-Phosphoribosyl)-5-amino-4-imidazolecarboxamide (R04559, EC 4.3.2.2). Catalysed by adenylosuccinate lyase: purB (I2123_09640).
(10) 1-(5'-Phosphoribosyl)-5-amino-4-imidazolecarboxamide => 1-(5'-Phosphoribosyl)-5-formamido-4-imidazolecarboxamide. 10-Formyltetrahydrofolate + 1-(5'-Phosphoribosyl)-5-amino-4-imidazolecarboxamide <=> Tetrahydrofolate + 1-(5'-Phosphoribosyl)-5-formamido-4-imidazolecarboxamide (R04560, EC 2.1.2.3). Catalysed by phosphoribosylaminoimidazolecarboxamide formyltransferase / IMP cyclohydrolase: purH (I2123_00245).
(11) 1-(5'-Phosphoribosyl)-5-formamido-4-imidazolecarboxamide <=> IMP. IMP + H2O <=> 1-(5'-Phosphoribosyl)-5-formamido-4-imidazolecarboxamide (R01127, EC 3.5.4.10). Catalysed by phosphoribosylaminoimidazolecarboxamide formyltransferase / IMP cyclohydrolase: purH.

[Adenine ribonucleotide degradation, AMP => Urate (module M00958, complete in this genome)]
(1) AMP => IMP. Reaction R00181. No gene is listed for this step.
(2) IMP => Inosine. IMP + H2O <=> Inosine + Orthophosphate (R01126, EC 3.1.3.5, 3.1.3.-). Catalysed by 5'-nucleotidase: I2123_17605; 5'/3'-nucleotidase: surE (I2123_05395); GMP/IMP 5'-nucleotidase: yrfG (I2123_03150).
(3) From the substrate of step 1: AMP => Adenosine. AMP + H2O <=> Adenosine + Orthophosphate (R00183, EC 3.1.3.5). Catalysed by 5'-nucleotidase: I2123_17605; 5'/3'-nucleotidase: surE.
(4) Adenosine => Inosine. Adenosine + H2O <=> Inosine + Ammonia (R01560, EC 3.5.4.4). Catalysed by adenosine deaminase: add (I2123_12590); purine-nucleoside/S-methyl-5'-thioadenosine phosphorylase / adenosine deaminase: pgeF (I2123_05670).
(5) Inosine <=> Hypoxanthine. Inosine + Orthophosphate <=> Hypoxanthine + alpha-D-Ribose 1-phosphate (R01863, EC 2.4.2.1). Catalysed by purine-nucleoside phosphorylase: xapA (I2123_16810); purine-nucleoside phosphorylase: deoD (I2123_20650); purine-nucleoside/S-methyl-5'-thioadenosine phosphorylase / adenosine deaminase: pgeF; purine/pyrimidine-nucleoside phosphorylase: ppnP (I2123_18940).
(6) Hypoxanthine => Xanthine. Hypoxanthine + NAD+ + H2O <=> Xanthine + NADH + H+ (R01768, EC 1.17.1.4). Catalysed by xanthine dehydrogenase small subunit: xdhA (I2123_12690); xanthine dehydrogenase large subunit: xdhB (I2123_12695).
(7) Xanthine => Urate. Xanthine + NAD+ + H2O <=> Urate + NADH + H+ (R02103, EC 1.17.1.4). Catalysed by xanthine dehydrogenase small subunit: xdhA; xanthine dehydrogenase large subunit: xdhB.

[Guanine ribonucleotide biosynthesis, IMP => GDP,GTP (module M00050, complete in this genome)]
(1) IMP => Xanthosine 5'-phosphate. IMP + NAD+ + H2O <=> Xanthosine 5'-phosphate + NADH + H+ (R01130, EC 1.1.1.205). Catalysed by IMP dehydrogenase: guaB (I2123_07240).
(2) Xanthosine 5'-phosphate => GMP. ATP + Xanthosine 5'-phosphate + Ammonia <=> AMP + Diphosphate + GMP (R01230, EC 6.3.5.2). Catalysed by GMP synthase (glutamine-hydrolysing): I2123_04690, guaA (I2123_07245). Alternatively: ATP + Xanthosine 5'-phosphate + L-Glutamine + H2O <=> AMP + Diphosphate + GMP + L-Glutamate (R01231, EC 6.3.5.2). Catalysed by GMP synthase (glutamine-hydrolysing): I2123_04690, guaA.
(3) GMP <=> GDP. ATP + GMP <=> ADP + GDP (R00332, EC 2.7.4.8). Catalysed by guanylate kinase: gmk (I2123_01680).
(4) GDP <=> GTP. ATP + GDP <=> ADP + GTP (R00330, EC 2.7.4.6). Catalysed by nucleoside-diphosphate kinase: ndk (I2123_07155).

[Adenine ribonucleotide biosynthesis, IMP => ADP,ATP (module M00049, complete in this genome)]
(1) IMP => N6-(1,2-Dicarboxyethyl)-AMP. GTP + IMP + L-Aspartate <=> GDP + Orthophosphate + N6-(1,2-Dicarboxyethyl)-AMP (R01135, EC 6.3.4.4). Catalysed by adenylosuccinate synthase: I2123_04240.
(2) N6-(1,2-Dicarboxyethyl)-AMP => AMP. N6-(1,2-Dicarboxyethyl)-AMP <=> Fumarate + AMP (R01083, EC 4.3.2.2). Catalysed by adenylosuccinate lyase: purB.
(3) AMP <=> ADP. ATP + AMP <=> 2 ADP (R00127, EC 2.7.4.3). Catalysed by adenylate kinase: adk (I2123_18490).
(4) ADP <=> ATP. ATP + NDP <=> ADP + Nucleoside triphosphate (R00331, EC 2.7.4.6). Catalysed by nucleoside-diphosphate kinase: ndk.

[Deoxyribonucleotide biosynthesis, ADP/GDP/CDP/UDP => dATP/dGTP/dCTP/dUTP (module M00053, complete in this genome)]
(1) ADP => dADP. dADP + Thioredoxin disulfide + H2O <=> Thioredoxin + ADP (R02017, EC 1.17.4.1). Catalysed by ribonucleoside-diphosphate reductase alpha chain: nrdE (I2123_05830), nrdA (I2123_08450); ribonucleoside-diphosphate reductase beta chain: nrdF (I2123_05825), nrdB (I2123_08445).
(2) dADP <=> dATP. ATP + dADP <=> ADP + dATP (R01137, EC 2.7.4.6). Catalysed by nucleoside-diphosphate kinase: ndk.
(3) New starting compound: GDP => dGDP. dGDP + Thioredoxin disulfide + H2O <=> GDP + Thioredoxin (R02019, EC 1.17.4.1). Catalysed by ribonucleoside-diphosphate reductase alpha chain: nrdE, nrdA; ribonucleoside-diphosphate reductase beta chain: nrdF, nrdB.
(4) dGDP <=> dGTP. ATP + dGDP <=> ADP + dGTP (R01857, EC 2.7.4.6). Catalysed by nucleoside-diphosphate kinase: ndk.
(5) New starting compound: CDP => dCDP. dCDP + Thioredoxin disulfide + H2O <=> Thioredoxin + CDP (R02024, EC 1.17.4.1). Catalysed by ribonucleoside-diphosphate reductase alpha chain: nrdE, nrdA; ribonucleoside-diphosphate reductase beta chain: nrdF, nrdB.
(6) dCDP => dCTP. ATP + dCDP <=> ADP + dCTP (R02326, EC 2.7.4.6). Catalysed by nucleoside-diphosphate kinase: ndk.
(7) New starting compound: UDP => dUDP. dUDP + Thioredoxin disulfide + H2O <=> Thioredoxin + UDP (R02018, EC 1.17.4.1). Catalysed by ribonucleoside-diphosphate reductase alpha chain: nrdE, nrdA; ribonucleoside-diphosphate reductase beta chain: nrdF, nrdB.
(8) dUDP => dUTP. ATP + dUDP <=> ADP + dUTP (R02331, EC 2.7.4.6). Catalysed by nucleoside-diphosphate kinase: ndk.

[Guanine ribonucleotide degradation, GMP => Urate (module M00959, complete in this genome)]
(1) GMP => Guanosine. GMP + H2O <=> Guanosine + Orthophosphate (R01227, EC 3.1.3.5, 3.1.3.-). Catalysed by 5'-nucleotidase: I2123_17605; 5'/3'-nucleotidase: surE; GMP/IMP 5'-nucleotidase: yrfG.
(2) Guanosine <=> Guanine. Guanosine + Orthophosphate <=> Guanine + alpha-D-Ribose 1-phosphate (R02147, EC 2.4.2.1). Catalysed by purine-nucleoside phosphorylase: xapA; purine-nucleoside phosphorylase: deoD; purine-nucleoside/S-methyl-5'-thioadenosine phosphorylase / adenosine deaminase: pgeF; purine/pyrimidine-nucleoside phosphorylase: ppnP.
(3) Guanine => Xanthine. Guanine + H2O <=> Xanthine + Ammonia (R01676, EC 3.5.4.3). Catalysed by guanine deaminase: guaD (I2123_12680).
(4) Xanthine => Urate. Reaction R02103 (xdhA, xdhB), as in step 7 of module M00958.

[Purine degradation, xanthine => urea (module M00546, partly present)]
(1) Xanthine => Urate. Reaction R02103 (xdhA, xdhB), as in step 7 of module M00958.
(2) Urate => 5-Hydroxyisourate. Urate + NADH + H+ + Oxygen <=> 5-Hydroxyisourate + NAD+ + H2O (R09514, EC 1.14.13.113). Catalysed by FAD-dependent urate hydroxylase: hpxO (I2123_21930); FAD-dependent urate hydroxylase: I2123_22295.
(3) 5-Hydroxyisourate => 5-Hydroxy-2-oxo-4-ureido-2,5-dihydro-1H-imidazole-5-carboxylate. 5-Hydroxyisourate + H2O <=> 5-Hydroxy-2-oxo-4-ureido-2,5-dihydro-1H-imidazole-5-carboxylate (R06601, EC 3.5.2.17). Catalysed by 5-hydroxyisourate hydrolase: uraH (I2123_06705), uraH (I2123_22615).
(4) 5-Hydroxy-2-oxo-4-ureido-2,5-dihydro-1H-imidazole-5-carboxylate => (S)-Allantoin. 5-Hydroxy-2-oxo-4-ureido-2,5-dihydro-1H-imidazole-5-carboxylate <=> (S)-Allantoin + CO2 (R06604, EC 4.1.1.97). Catalysed by 2-oxo-4-hydroxy-4-carboxy-5-ureidoimidazoline decarboxylase: uraD (I2123_06700).
(5) (S)-Allantoin <=> Allantoate. (S)-Allantoin + H2O <=> Allantoate (R02425, EC 3.5.2.5). Catalysed by allantoinase: puuE (I2123_06640).
(6) Allantoate <=> Urea. Reaction R02422. No gene is listed for this step.

[Further reactions]
- D-Ribose 5-phosphate => 5-Phospho-alpha-D-ribose 1-diphosphate. ATP + D-Ribose 5-phosphate <=> AMP + 5-Phospho-alpha-D-ribose 1-diphosphate (R01049, EC 2.7.6.1). Catalysed by ribose-phosphate pyrophosphokinase: prs (I2123_13145).
- 1-(5'-Phosphoribosyl)-5-amino-4-imidazolecarboxamide <=> 5-Amino-4-imidazolecarboxyamide. 1-(5'-Phosphoribosyl)-5-amino-4-imidazolecarboxamide + Diphosphate <=> 5-Amino-4-imidazolecarboxyamide + 5-Phospho-alpha-D-ribose 1-diphosphate (R04378, EC 2.4.2.7). Catalysed by adenine phosphoribosyltransferase: apt (I2123_18520).
- AMP => Adenine. AMP + H2O <=> Adenine + D-Ribose 5-phosphate (R00182, EC 3.2.2.4). Catalysed by AMP nucleosidase: I2123_16045; pyrimidine/purine-5'-nucleotide nucleosidase: I2123_06240.
- Adenine => Hypoxanthine. Adenine + H2O <=> Hypoxanthine + Ammonia (R01244, EC 3.5.4.2). Catalysed by adenine deaminase: I2123_18605.
- Hypoxanthine => IMP. IMP + Diphosphate <=> Hypoxanthine + 5-Phospho-alpha-D-ribose 1-diphosphate (R01132, EC 2.4.2.8). Catalysed by hypoxanthine phosphoribosyltransferase: hpt (I2123_20020).
- Adenine <=> Deoxyadenosine. Deoxyadenosine + Orthophosphate <=> Adenine + 2-Deoxy-D-ribose 1-phosphate (R02557, EC 2.4.2.1). Catalysed by purine-nucleoside phosphorylase: xapA; purine-nucleoside phosphorylase: deoD.
- dAMP <=> dADP. ATP + dAMP <=> ADP + dADP (R01547, EC 2.7.4.3). Catalysed by adenylate kinase: adk.
- dAMP <=> Deoxyadenosine. dAMP + H2O <=> Deoxyadenosine + Orthophosphate (R02088, EC 3.1.3.5, 3.1.3.89). Catalysed by 5'-nucleotidase: I2123_17605; 5'/3'-nucleotidase: surE; 5'-nucleotidase: I2123_11955, I2123_15835; 5'-deoxynucleotidase: yfbR (I2123_08305).
- Deoxyadenosine => Deoxyinosine. Deoxyadenosine + H2O <=> Deoxyinosine + Ammonia (R02556, EC 3.5.4.4). Catalysed by adenosine deaminase: add.
- Deoxyinosine <=> Hypoxanthine. Deoxyinosine + Orthophosphate <=> Hypoxanthine + 2-Deoxy-D-ribose 1-phosphate (R02748, EC 2.4.2.1). Catalysed by purine-nucleoside phosphorylase: xapA; purine-nucleoside phosphorylase: deoD.
- AMP <=> Adenine. AMP + Diphosphate <=> Adenine + 5-Phospho-alpha-D-ribose 1-diphosphate (R00190, EC 2.4.2.7). Catalysed by adenine phosphoribosyltransferase: apt.
- Inosine <=> IMP. ATP + Inosine <=> ADP + IMP (R01131, EC 2.7.1.73). Catalysed by inosine kinase: I2123_18480.
- Inosine => Hypoxanthine. Inosine + H2O <=> Hypoxanthine + D-Ribose (R01770, EC 3.2.2.2). Catalysed by inosine/uridine nucleosidase: I2123_07410.
- Adenosine <=> Adenine. Adenosine + Orthophosphate <=> Adenine + alpha-D-Ribose 1-phosphate (R01561, EC 2.4.2.1). Catalysed by purine-nucleoside phosphorylase: xapA; purine-nucleoside phosphorylase: deoD; purine-nucleoside/S-methyl-5'-thioadenosine phosphorylase / adenosine deaminase: pgeF; purine/pyrimidine-nucleoside phosphorylase: ppnP.
- Xanthine => Xanthosine 5'-phosphate. Xanthosine 5'-phosphate + Diphosphate <=> Xanthine + 5-Phospho-alpha-D-ribose 1-diphosphate (R02142, EC 2.4.2.22, 2.4.2.8). Catalysed by hypoxanthine phosphoribosyltransferase: hpt; xanthine phosphoribosyltransferase: gpt (I2123_06840).
- Xanthosine 5'-phosphate => Xanthosine. Xanthosine 5'-phosphate + H2O <=> Xanthosine + Orthophosphate (R02719, EC 3.1.3.5). Catalysed by 5'-nucleotidase: I2123_17605; 5'/3'-nucleotidase: surE.
- Xanthosine <=> Xanthine. Xanthosine + Orthophosphate <=> Xanthine + alpha-D-Ribose 1-phosphate (R02297, EC 2.4.2.1). Catalysed by purine-nucleoside phosphorylase: xapA; purine-nucleoside phosphorylase: deoD; purine/pyrimidine-nucleoside phosphorylase: ppnP.
- (S)-Allantoin <=> (R)(-)-Allantoin (R03925, EC 5.1.99.3). Catalysed by allantoin racemase: I2123_06635.
- Allantoate => (S)-Ureidoglycine. Allantoate + H2O <=> (S)-Ureidoglycine + Ammonia + CO2 (R02423, EC 3.5.3.9). Catalysed by allantoate deiminase: hpxK (I2123_06695).
- Oxalureate => Oxamate + Carbamoyl phosphate. Carbamoyl phosphate + Oxamate <=> Orthophosphate + Oxalureate (R02937, EC 2.1.3.5). Catalysed by oxamate carbamoyltransferase: I2123_06650.
- Oxamate => Oxalate + Ammonia. Oxamate + H2O <=> Oxalate + Ammonia (R11617, EC 3.5.1.126). Catalysed by oxamate amidohydrolase: I2123_06660.
- (S)-Ureidoglycine => Glycine + Oxalureate. (S)-Ureidoglycine + Glyoxylate <=> Glycine + Oxalureate (R10908, EC 2.6.1.112). Catalysed by (S)-ureidoglycine---glyoxylate transaminase: I2123_06690.
- P1,P4-Bis(5'-adenosyl)tetraphosphate => ADP. P1,P4-Bis(5'-adenosyl)tetraphosphate + H2O <=> 2 ADP (R00125, EC 3.6.1.41). Catalysed by bis(5'-nucleosyl)-tetraphosphatase (symmetrical): apaH (I2123_20380).
- ATP => AMP. ATP + H2O <=> AMP + Diphosphate (R00087, EC 3.6.1.9). Catalysed by nucleoside triphosphate diphosphatase: mazG (I2123_05285).
- ATP => 3',5'-Cyclic AMP. ATP <=> 3',5'-Cyclic AMP + Diphosphate (R00089, EC 4.6.1.1). Catalysed by adenylate cyclase, class 1: I2123_00810.
- 3',5'-Cyclic AMP => AMP. 3',5'-Cyclic AMP + H2O <=> AMP (R00191, EC 3.1.4.17, 3.1.4.53). Catalysed by 3',5'-cyclic-nucleotide phosphodiesterase: I2123_17480; 3',5'-cyclic-AMP phosphodiesterase: cpdA (I2123_05145).
- ATP => dATP. ATP + Formate <=> dATP + CO2 + H2O (R11634, EC 1.1.98.6). Catalysed by ribonucleoside-triphosphate reductase (formate): nrdD (I2123_04655).
- GMP => IMP. IMP + Ammonia + NADP+ <=> GMP + NADPH + H+ (R01134, EC 1.7.1.7). Catalysed by GMP reductase: I2123_20130.
- GMP <=> Guanosine. ATP + Guanosine <=> ADP + GMP (R01228, EC 2.7.1.73). Catalysed by inosine kinase: I2123_18480.
- Guanine => GMP. GMP + Diphosphate <=> Guanine + 5-Phospho-alpha-D-ribose 1-diphosphate (R01229, EC 2.4.2.22, 2.4.2.8). Catalysed by hypoxanthine phosphoribosyltransferase: hpt; xanthine phosphoribosyltransferase: gpt.
- dGTP => dGMP. dGTP + H2O <=> dGMP + Diphosphate (R01855, EC 3.6.1.-). Catalysed by XTP/dITP diphosphohydrolase: I2123_19555.
- dGMP <=> Deoxyguanosine. dGMP + H2O <=> Deoxyguanosine + Orthophosphate (R01968, EC 3.1.3.5, 3.1.3.89). Catalysed by 5'-nucleotidase: I2123_17605; 5'/3'-nucleotidase: surE; 5'-nucleotidase: I2123_11955, I2123_15835; 5'-deoxynucleotidase: yfbR.
- dGMP <=> dGDP. ATP + dGMP <=> ADP + dGDP (R02090, EC 2.7.4.8). Catalysed by guanylate kinase: gmk.
- N6-Succino-2-amino-2'-deoxyadenylate => dZMP. N6-Succino-2-amino-2'-deoxyadenylate <=> dZMP + Fumarate (R12851, EC 4.3.2.2). Catalysed by adenylosuccinate lyase: purB.
- dZMP => dZDP. dZMP + ATP <=> dZDP + ADP (R12852, EC 2.7.4.8). Catalysed by guanylate kinase: gmk.
- dZDP => dZTP. dZDP + ATP <=> dZTP + ADP (R12853, EC 2.7.4.6). Catalysed by nucleoside-diphosphate kinase: ndk.
- Deoxyguanosine <=> Guanine. Deoxyguanosine + Orthophosphate <=> Guanine + 2-Deoxy-D-ribose 1-phosphate (R01969, EC 2.4.2.1). Catalysed by purine-nucleoside phosphorylase: xapA; purine-nucleoside phosphorylase: deoD.
- dGTP => Deoxyguanosine. dGTP + H2O <=> Deoxyguanosine + Triphosphate (R01856, EC 3.1.5.1). Catalysed by dGTPase: dgt (I2123_19855).
- GTP => GMP. GTP + H2O <=> GMP + Diphosphate (R00426, EC 3.6.1.9). Catalysed by nucleoside triphosphate diphosphatase: mazG.
- GTP => Guanosine 3'-diphosphate 5'-triphosphate. ATP + GTP <=> AMP + Guanosine 3'-diphosphate 5'-triphosphate (R00429, EC 2.7.6.5). Catalysed by GTP pyrophosphokinase: relA (I2123_05275); GTP diphosphokinase / guanosine-3',5'-bis(diphosphate) 3'-diphosphatase: spoT (I2123_01690).
- Guanosine 3'-diphosphate 5'-triphosphate <=> Guanosine 3',5'-bis(diphosphate). Guanosine 3'-diphosphate 5'-triphosphate + H2O <=> Guanosine 3',5'-bis(diphosphate) + Orthophosphate (R03409, EC 3.6.1.11, 3.6.1.40). Catalysed by exopolyphosphatase / guanosine-5'-triphosphate,3'-diphosphate pyrophosphatase: gppA (I2123_00925), I2123_17840, ppx (I2123_18345).
- Guanosine 3',5'-bis(diphosphate) <=> GDP. Guanosine 3',5'-bis(diphosphate) + H2O <=> GDP + Diphosphate (R00336, EC 3.1.7.2). Catalysed by GTP diphosphokinase / guanosine-3',5'-bis(diphosphate) 3'-diphosphatase: spoT.
- GTP => 3',5'-Cyclic GMP. GTP <=> 3',5'-Cyclic GMP + Diphosphate (R00434, EC 4.6.1.1). Catalysed by adenylate cyclase, class 1: I2123_00810.
- 3',5'-Cyclic GMP => GMP. 3',5'-Cyclic GMP + H2O <=> GMP (R01234, EC 3.1.4.17). Catalysed by 3',5'-cyclic-nucleotide phosphodiesterase: I2123_17480.
- GTP => dGTP. GTP + Formate <=> dGTP + CO2 + H2O (R11633, EC 1.1.98.6). Catalysed by ribonucleoside-triphosphate reductase (formate): nrdD.
- ITP => IDP. ITP + H2O <=> IDP + Orthophosphate (R00719, EC 3.6.1.73). Catalysed by inosine/xanthosine triphosphatase: yjjX (I2123_20580).
- IDP <=> ITP. ATP + IDP <=> ADP + ITP (R00722, EC 2.7.4.6). Catalysed by nucleoside-diphosphate kinase: ndk.
- ITP => IMP. ITP + H2O <=> IMP + Diphosphate (R00720, EC 3.6.1.66). Catalysed by XTP/dITP diphosphohydrolase: I2123_19555; nucleoside triphosphate diphosphatase: mazG.
- ADP-ribose => D-Ribose 5-phosphate. ADP-ribose + H2O <=> AMP + D-Ribose 5-phosphate (R01054, EC 3.6.1.13, 3.6.1.-). Catalysed by ADP-ribose diphosphatase: nudF (I2123_05135); ADP compounds hydrolase: nudE (I2123_03160).
- alpha-D-Ribose 1-phosphate <=> D-Ribose 5-phosphate (R01057, EC 5.4.2.2, 5.4.2.7). Catalysed by phosphoglucomutase: pgm (I2123_17535); phosphopentomutase: deoB (I2123_20655).
- XTP => Xanthosine 5'-phosphate. XTP + H2O <=> Xanthosine 5'-phosphate + Diphosphate (R02720, EC 3.6.1.66). Catalysed by XTP/dITP diphosphohydrolase: I2123_19555.
- dIDP <=> dITP. ATP + dIDP <=> ADP + dITP (R03530, EC 2.7.4.6). Catalysed by nucleoside-diphosphate kinase: ndk.
- dITP => 2'-Deoxyinosine 5'-phosphate. dITP + H2O <=> 2'-Deoxyinosine 5'-phosphate + Diphosphate (R03531, EC 3.6.1.66). Catalysed by XTP/dITP diphosphohydrolase: I2123_19555.
- 2',3'-Cyclic AMP => 3'-AMP. 2',3'-Cyclic AMP + H2O <=> 3'-AMP (R03537, EC 3.1.4.16). Catalysed by 2',3'-cyclic-nucleotide 2'-phosphodiesterase / 3'-nucleotidase: I2123_04315.
- 3'-AMP => Adenosine. 3'-AMP + H2O <=> Adenosine + Orthophosphate (R01562, EC 3.1.3.6). Catalysed by 2',3'-cyclic-nucleotide 2'-phosphodiesterase / 3'-nucleotidase: I2123_04315; 5'/3'-nucleotidase: surE.
- 2',3'-Cyclic GMP => Guanosine 3'-phosphate. 2',3'-Cyclic GMP + H2O <=> Guanosine 3'-phosphate (R05135, EC 3.1.4.16). Catalysed by 2',3'-cyclic-nucleotide 2'-phosphodiesterase / 3'-nucleotidase: I2123_04315.
- Guanosine 3'-phosphate => Guanosine. Guanosine 3'-phosphate + H2O <=> Guanosine + Orthophosphate (R02148, EC 3.1.3.6). Catalysed by 2',3'-cyclic-nucleotide 2'-phosphodiesterase / 3'-nucleotidase: I2123_04315; 5'/3'-nucleotidase: surE.
- Sulfate => Adenylyl sulfate. ATP + Sulfate <=> Diphosphate + Adenylyl sulfate (R00529, EC 2.7.7.4). Catalysed by sulfate adenylyltransferase subunit 1: cysN (I2123_05360); sulfate adenylyltransferase subunit 2: cysD (I2123_05355).
- Adenylyl sulfate => 3'-Phosphoadenylyl sulfate. ATP + Adenylyl sulfate <=> ADP + 3'-Phosphoadenylyl sulfate (R00509, EC 2.7.1.25). Catalysed by adenylylsulfate kinase: cysC (I2123_05365).

[Modules complete in this genome]
- De novo purine biosynthesis, PRPP + glutamine => IMP (M00048)
- Adenine ribonucleotide biosynthesis, IMP => ADP,ATP (M00049)
- Guanine ribonucleotide biosynthesis, IMP => GDP,GTP (M00050)
- Deoxyribonucleotide biosynthesis, ADP/GDP/CDP/UDP => dATP/dGTP/dCTP/dUTP (M00053)
- PRPP biosynthesis, ribose-5P => PRPP (M00005)
- Guanine ribonucleotide degradation, GMP => Urate (M00959)
- Adenine ribonucleotide degradation, AMP => Urate (M00958)
